Photosynthesis > photophosphorylation > chlororespiration > NADH dehydrogenase-like (NDH) complex > subcomplex A
Quercus lobata, MapMan bin assignment (PLAZA 5.0)

Identifier: 1.1.8.1.2
Parent bin: Photosynthesis > photophosphorylation > chlororespiration > NADH dehydrogenase-like (NDH) complex
Child terms with annotated genes: Photosynthesis > photophosphorylation > chlororespiration > NADH dehydrogenase-like (NDH) complex > subcomplex A > component NdhH (1); Photosynthesis > photophosphorylation > chlororespiration > NADH dehydrogenase-like (NDH) complex > subcomplex A > component NdhI (1); Photosynthesis > photophosphorylation > chlororespiration > NADH dehydrogenase-like (NDH) complex > subcomplex A > component NdhJ (1); Photosynthesis > photophosphorylation > chlororespiration > NADH dehydrogenase-like (NDH) complex > subcomplex A > component NdhL (1); Photosynthesis > photophosphorylation > chlororespiration > NADH dehydrogenase-like (NDH) complex > subcomplex A > component NdhM (1); Photosynthesis > photophosphorylation > chlororespiration > NADH dehydrogenase-like (NDH) complex > subcomplex A > component NdhN (1); Photosynthesis > photophosphorylation > chlororespiration > NADH dehydrogenase-like (NDH) complex > subcomplex A > component NdhO (3)

Photosynthesis > photophosphorylation > chlororespiration > NADH dehydrogenase-like (NDH) complex > subcomplex A > component NdhH (1):
- QL93p0141_0008

Photosynthesis > photophosphorylation > chlororespiration > NADH dehydrogenase-like (NDH) complex > subcomplex A > component NdhI (1):
- QL93p0141_0017

Photosynthesis > photophosphorylation > chlororespiration > NADH dehydrogenase-like (NDH) complex > subcomplex A > component NdhJ (1):
QL93p0270_0002

Photosynthesis > photophosphorylation > chlororespiration > NADH dehydrogenase-like (NDH) complex > subcomplex A > component NdhL (1):
- NDHL (inorganic carbon transport protein-like protein)

Photosynthesis > photophosphorylation > chlororespiration > NADH dehydrogenase-like (NDH) complex > subcomplex A > component NdhM (1):
NDHM

Photosynthesis > photophosphorylation > chlororespiration > NADH dehydrogenase-like (NDH) complex > subcomplex A > component NdhN (1):
- NDHN (NADH dehydrogenase-like complex N)

Photosynthesis > photophosphorylation > chlororespiration > NADH dehydrogenase-like (NDH) complex > subcomplex A > component NdhO (3):
- LOC115962552 (NAD(P)H-quinone oxidoreductase subunit O, chloroplastic-like)
- QL05p004576
- QL05p004660
